Protein biosynthesis > ribosome biogenesis > small ribosomal subunit (SSU) > SSU processome > pre-40S ribosomal subunit nuclear assembly > assembly factor (SWA3/RH36)
Physcomitrium patens, MapMan bin assignment (PLAZA 5.0)

Identifier: 17.1.3.2.1.14
Parent bin: Protein biosynthesis > ribosome biogenesis > small ribosomal subunit (SSU) > SSU processome > pre-40S ribosomal subunit nuclear assembly

Genes assigned to this bin (1):
- LOC112293042 (DEAD-box ATP-dependent RNA helicase 36)
